Organism: Flavihumibacter petaseus NBRC 106054. Proteins placed by automatic annotation (unreviewed entries).

Sub-pathway: adenosylcobalamin from cob(II)yrinate a,c-diamide
Step 2 of 7: corrinoid adenosyltransferase (EC 2.5.1.17). Genes: FPE01S_01_03090 (A0A0E9MU47)
  2 cob(II)yrinate a,c diamide + reduced [electron-transfer flavoprotein] + 2 ATP = 2 adenosylcob(III)yrinate a,c-diamide + 2 triphosphate + oxidized [electron-transfer flavoprotein] + 3 H(+) [RHEA:11528]
  2 cob(II)alamin + reduced [electron-transfer flavoprotein] + 2 ATP = 2 adenosylcob(III)alamin + 2 triphosphate + oxidized [electron-transfer flavoprotein] + 3 H(+) [RHEA:28671]
Step 7 of 7: adenosylcobinamide-GDP ribazoletransferase (EC 2.7.8.26). Genes: cobS (FPE01S_04_04330, A0A0E9N5U2)
  alpha-ribazole 5'-phosphate + adenosylcob(III)inamide-GDP = adenosylcob(III)alamin 5'-phosphate + GMP + H(+) [RHEA:23560]
  alpha-ribazole + adenosylcob(III)inamide-GDP = adenosylcob(III)alamin + GMP + H(+) [RHEA:16049]

Pathway: adenosylcobalamin biosynthesis (cofactor biosynthesis) in Flavihumibacter petaseus NBRC 106054.
